One subsystem of Gut microbiome atlas model msp_0634, a genome-scale metabolic model of unclassified Flavonifractor (metagenomic species pangenome msp_0634): 6 reactions.
The model file names no subsystems; reactions are grouped by the subsystem or pathway that their identifiers have in BiGG, VMH, KEGG or MetaCyc, so a group may be only a fragment of its pathway.

reaction | equation | compartment | EC | gene rule | PMID
Selenomethionine methanethiol-lyase (deaminating) | H2O + Selenomethionine <=> NH3 + 2-Oxobutyrate + Methaneselenol | cytosol | 4.4.1.11 | - | -
ATP:sulfate adenylyltransferase | ATP + Selenate <=> PPi + Adenylylselenate | cytosol | 2.7.7.4 | - | -
O-Succinyl-L-homoserine succinate-lyase (adding cysteine) | Selenocysteine + O-Succinylhomoserine <=> Succinate + H+ + Selenocystathionine | cytosol | 2.5.1.48 | - | -
Selenocystathionine L-homocysteine-lyase (deaminating) | H2O + Selenocystathionine => NH3 + Pyruvate + Selenohomocysteine | cytosol | 4.4.1.8 | - | -
O-Phosphorylhomoserine succinate-lyase (adding cysteine) | Selenocysteine + O-Phosphorylhomoserine <=> Phosphate + H+ + Selenocystathionine | cytosol | 2.5.1.48 | - | -
Hydrogen selenide:NADP+ oxidoreductase | 3 NADPH + 3 H+ + Selenite => 3 H2O + 3 NADP + Selenide | cytosol | 1.8.1.- | - | -

Subsystem: Selenocompound metabolism